Minicystis-rosea (paromita98/RECONSTRUCTION-OF-GENOME-SCALE-METABOLIC-MODEL): phytol degradation
Organism: Minicystis rosea
80 reactions and 18 genes.

reaction | equation | compartment | EC | gene rule | PMID
rxn00196_c0: 2,5-dioxopentanoate:NADP+ 5-oxidoreductase | H2O + NADP + 2,5-Dioxopentanoate <-> 2 H+ + 2-Oxoglutarate + NADPH | cytosol | 1.2.1.3, 1.1.1.70 | NZ_CP016211_1_13020387_13018873 or NZ_CP016211_1_14442815_14441388 or NZ_CP016211_1_15517313_15515907 or NZ_CP016211_1_2847230_2848525 or NZ_CP016211_1_6107594_6108952 or NZ_CP016211_1_6728941_6727532 | -
rxn00543_c0: Ethanol:NAD+ oxidoreductase | NAD + Ethanol <-> H+ + NADH + Acetaldehyde | cytosol | 1.1.1.1 | NZ_CP016211_1_3667514_3666414 | -
rxn00506_c0: Acetaldehyde:NAD+ oxidoreductase | H2O + NAD + Acetaldehyde -> 2 H+ + NADH + Acetate | cytosol | 1.2.1.3, 1.1.1.70 | NZ_CP016211_1_13020387_13018873 or NZ_CP016211_1_15517313_15515907 or NZ_CP016211_1_2847230_2848525 or NZ_CP016211_1_6107594_6108952 or NZ_CP016211_1_6728941_6727532 | -
rxn00653_c0: 3-aminopropanal:NAD+ oxidoreductase | 2 H+ + NADH + beta-Alanine <-> H2O + NAD + 3-Aminopropanal | cytosol | 1.2.1.3, 1.1.1.70 | NZ_CP016211_1_13020387_13018873 or NZ_CP016211_1_14442815_14441388 or NZ_CP016211_1_15517313_15515907 or NZ_CP016211_1_2847230_2848525 or NZ_CP016211_1_6107594_6108952 or NZ_CP016211_1_6728941_6727532 | -
rxn00763_c0: Glycerol:NAD+ oxidoreductase | NAD + Glycerol <-> H+ + NADH + D-Glyceraldehyde | cytosol | 1.1.1.21, 1.1.1.139 | NZ_CP016211_1_14617709_14618524 or NZ_CP016211_1_3667514_3666414 | -
rxn01286_c0: D-Glyceraldehyde:NAD+ oxidoreductase | H2O + NAD + D-Glyceraldehyde -> 2 H+ + NADH + Glycerate | cytosol | 1.2.1.3, 1.1.1.70 | NZ_CP016211_1_13020387_13018873 or NZ_CP016211_1_15517313_15515907 or NZ_CP016211_1_2847230_2848525 or NZ_CP016211_1_6107594_6108952 or NZ_CP016211_1_6728941_6727532 | -
rxn00873_c0: Butanoate:CoA ligase (AMP-forming) | ATP + CoA + Butyrate -> H+ + AMP + PPi + Butyryl-CoA | cytosol | 6.2.1.3 | NZ_CP016211_1_3178765_3177107 or NZ_CP016211_1_8035428_8036978 | -
rxn00945_c0: hexadecanoyl-CoA:NADP+ trans-2-oxidoreductase | H+ + NADPH + (2E)-Hexadecenoyl-CoA -> NADP + Palmitoyl-CoA | cytosol | 1.3.1.38 | NZ_CP016211_1_11441501_11442628 or NZ_CP016211_1_12069915_12068788 or NZ_CP016211_1_1888605_1889741 or NZ_CP016211_1_5471039_5470275 or NZ_CP016211_1_8092891_8092067 | -
rxn00947_c0: Palmitate:CoA ligase (AMP-forming) | ATP + CoA + Palmitate -> H+ + AMP + PPi + Palmitoyl-CoA | cytosol | 6.2.1.3 | NZ_CP016211_1_3178765_3177107 or NZ_CP016211_1_8035428_8036978 | -
rxn01459_c0: 4-Aminobutyraldehyde:NAD+ oxidoreductase | H2O + NADP + 4-Aminobutanal -> 2 H+ + NADPH + GABA | cytosol | 1.2.1.3, 1.1.1.70 | NZ_CP016211_1_13020387_13018873 or NZ_CP016211_1_15517313_15515907 or NZ_CP016211_1_2847230_2848525 or NZ_CP016211_1_6107594_6108952 or NZ_CP016211_1_6728941_6727532 | -
rxn01530_c0: Retinol:NAD+ oxidoreductase | NAD + Retinol <-> H+ + NADH + Retinal | cytosol | 1.1.1.1 | NZ_CP016211_1_3667514_3666414 | -
rxn01710_c0: Propane-1,3-diol:NAD+ 1-oxidoreductase | H+ + NADH + Propanal <-> NAD + Optal | cytosol | 1.1.1.1 | NZ_CP016211_1_3667514_3666414 | -
rxn01851_c0: 4-aminobutanal:NAD+ 1-oxidoreductase | H2O + NAD + 4-Aminobutanal -> 2 H+ + NADH + GABA | cytosol | 1.2.1.3, 1.1.1.70 | NZ_CP016211_1_13020387_13018873 or NZ_CP016211_1_14442815_14441388 or NZ_CP016211_1_15517313_15515907 or NZ_CP016211_1_2847230_2848525 or NZ_CP016211_1_6107594_6108952 or NZ_CP016211_1_6728941_6727532 | -
rxn01902_c0: Phenylethylalcohol:NAD+ oxidoreductase | NAD + 2-phenylethanol <-> H+ + NADH + alpha-Tolualdehyde | cytosol | 1.1.1.90 | NZ_CP016211_1_3667514_3666414 | -
rxn01937_c0: Indole-3-acetaldehyde:NAD+ oxidoreductase | H2O + NAD + Indoleacetaldehyde <-> 2 H+ + NADH + Indoleacetate | cytosol | 1.2.1.3, 1.1.1.70 | NZ_CP016211_1_13020387_13018873 or NZ_CP016211_1_15517313_15515907 or NZ_CP016211_1_2847230_2848525 or NZ_CP016211_1_6107594_6108952 or NZ_CP016211_1_6728941_6727532 | -
rxn02106_c0: 2-Propyn-1-al:NAD+ oxidoreductase | H2O + NAD + 2-Propyn-1-al <-> 2 H+ + NADH + Propynoate | cytosol | 1.2.1.3, 1.1.1.70 | NZ_CP016211_1_13020387_13018873 or NZ_CP016211_1_15517313_15515907 or NZ_CP016211_1_2847230_2848525 or NZ_CP016211_1_6107594_6108952 or NZ_CP016211_1_6728941_6727532 | -
rxn02122_c0: D-Glucuronolactone:NAD+ oxidoreductase | 2 H2O + NAD + Glucurone -> 3 H+ + NADH + D-Glucarate | cytosol | 1.2.1.3, 1.1.1.70 | NZ_CP016211_1_13020387_13018873 or NZ_CP016211_1_15517313_15515907 or NZ_CP016211_1_2847230_2848525 or NZ_CP016211_1_6107594_6108952 or NZ_CP016211_1_6728941_6727532 | -
rxn02350_c0: 4-Trimethylammoniobutanal:NAD+ 1-oxidoreductase | H2O + NAD + 4-Trimethylammoniobutanal <-> 2 H+ + NADH + gamma-butyrobetaine | cytosol | 1.2.1.3, 1.1.1.70 | NZ_CP016211_1_13020387_13018873 or NZ_CP016211_1_14442815_14441388 or NZ_CP016211_1_15517310_15515874 or NZ_CP016211_1_2847230_2848525 or NZ_CP016211_1_3995196_3993784 or NZ_CP016211_1_6107579_6108919 or NZ_CP016211_1_6728941_6727532 | -
rxn02364_c0: 3,4-Dihydroxyphenylacetaldehyde:NAD+ oxidoreductase | H2O + NAD + Protocatechuatealdehyde <-> 2 H+ + NADH + Homoprotocatechuate | cytosol | 1.2.1.3, 1.1.1.70 | NZ_CP016211_1_13020387_13018873 or NZ_CP016211_1_15517313_15515907 or NZ_CP016211_1_2847230_2848525 or NZ_CP016211_1_6107594_6108952 or NZ_CP016211_1_6728941_6727532 | -
rxn02678_c0: trans-Oct-2-enoyl-CoA reductase | H+ + NADPH + (2E)-Octenoyl-CoA -> NADP + Octanoyl-CoA | cytosol | 1.3.1.38 | NZ_CP016211_1_11441501_11442628 or NZ_CP016211_1_12069915_12068788 or NZ_CP016211_1_1888605_1889741 or NZ_CP016211_1_5471039_5470275 or NZ_CP016211_1_8092891_8092067 | -
rxn02719_c0: trans-Dodec-2-enoyl-CoA reductase | H+ + NADPH + (2E)-Dodecenoyl-CoA -> NADP + Lauroyl-CoA | cytosol | 1.3.1.38 | NZ_CP016211_1_11441501_11442628 or NZ_CP016211_1_12069915_12068788 or NZ_CP016211_1_1888605_1889741 or NZ_CP016211_1_5471039_5470275 or NZ_CP016211_1_8092891_8092067 | -
rxn02729_c0: (S)-Methylmalonate semialdehyde:NAD+ oxidoreductase | H2O + NAD + 3-Oxo-2-methylpropanoate <-> 2 H+ + NADH + Methylmalonate | cytosol | 1.2.1.3, 1.1.1.70 | NZ_CP016211_1_13020387_13018873 or NZ_CP016211_1_15517313_15515907 or NZ_CP016211_1_2847230_2848525 or NZ_CP016211_1_6107594_6108952 or NZ_CP016211_1_6728941_6727532 | -
rxn02802_c0: trans-Tetradec-2-enoyl-CoA reductase | H+ + NADPH + (2E)-Tetradecenoyl-CoA -> NADP + Myristoyl-CoA | cytosol | 1.3.1.38 | NZ_CP016211_1_11441501_11442628 or NZ_CP016211_1_12069915_12068788 or NZ_CP016211_1_1888605_1889741 or NZ_CP016211_1_5471039_5470275 or NZ_CP016211_1_8092891_8092067 | -
rxn02853_c0: Imidazole acetaldehyde:NAD+ oxidoreductase | H2O + NAD + Imidazole acetaldehyde <-> 2 H+ + NADH + 4-Imidazoleacetate | cytosol | 1.2.1.3, 1.1.1.70 | NZ_CP016211_1_13020387_13018873 or NZ_CP016211_1_15517313_15515907 or NZ_CP016211_1_2847230_2848525 or NZ_CP016211_1_6107594_6108952 or NZ_CP016211_1_6728941_6727532 | -
rxn02996_c0: 4-Hydroxyphenylethanol:NAD+ oxidoreductase | NAD + Tyrosol <-> H+ + NADH + 4-Hydroxyphenylacetaldehyde | cytosol | 1.1.1.90 | NZ_CP016211_1_3667514_3666414 | -
rxn03252_c0: trans-Dec-2-enoyl-CoA reductase | H+ + NADPH + (2E)-Decenoyl-CoA -> NADP + Decanoyl-CoA | cytosol | 1.3.1.38 | NZ_CP016211_1_11441501_11442628 or NZ_CP016211_1_12069915_12068788 or NZ_CP016211_1_1888605_1889741 or NZ_CP016211_1_5471039_5470275 or NZ_CP016211_1_8092891_8092067 | -
rxn03282_c0: rxn03282 | NAD + 5beta-Cholestane-3alpha,7alpha,26-triol <-> H+ + NADH + 3alpha,7alpha-Dihydroxy-5beta-cholestan-26-al | cytosol | 1.1.1.1 | NZ_CP016211_1_3667514_3666414 | -
rxn03106_c0: 3alpha,7alpha-Dihydroxy-5beta-cholestan-26-al:NAD+ oxidoreductase | H2O + NAD + 3alpha,7alpha-Dihydroxy-5beta-cholestan-26-al <-> 2 H+ + NADH + 3alpha,7alpha-Dihydroxy-5beta-cholestanate | cytosol | 1.2.1.3, 1.1.1.70 | NZ_CP016211_1_13020387_13018873 or NZ_CP016211_1_15517313_15515907 or NZ_CP016211_1_2847230_2848525 or NZ_CP016211_1_6107594_6108952 or NZ_CP016211_1_6728941_6727532 | -
rxn03333_c0: 3,4-Dihydroxyphenylethyleneglycol:NAD+ oxidoreductase | NAD + 3,4-Dihydroxyphenylethyleneglycol <-> H+ + NADH + 3,4-Dihydroxymandelaldehyde | cytosol | 1.1.1.1 | NZ_CP016211_1_3667514_3666414 | -
rxn03335_c0: 3,4-Dihydroxymandelaldehyde:NAD+ oxidoreductase | H2O + NAD + 3,4-Dihydroxymandelaldehyde <-> 2 H+ + NADH + Dihydroxymandelic acid | cytosol | 1.2.1.3, 1.1.1.70 | NZ_CP016211_1_13020387_13018873 or NZ_CP016211_1_15517313_15515907 or NZ_CP016211_1_2847230_2848525 or NZ_CP016211_1_6107594_6108952 or NZ_CP016211_1_6728941_6727532 | -
rxn03343_c0: 3-Methoxy-4-hydroxyphenylglycolaldehyde:NAD+ oxidoreductase | H2O + NAD + 3-Methoxy-4-hydroxyphenylglycolaldehyde <-> 2 H+ + NADH + Vanillylmandelic acid | cytosol | 1.2.1.3, 1.1.1.70 | NZ_CP016211_1_13020387_13018873 or NZ_CP016211_1_15517313_15515907 or NZ_CP016211_1_2847230_2848525 or NZ_CP016211_1_6107594_6108952 or NZ_CP016211_1_6728941_6727532 | -
rxn03354_c0: 5-Hydroxyindoleacetaldehyde:NAD+ oxidoreductase | H2O + NAD + 5-Hydroxyindoleacetaldehyde <-> 2 H+ + NADH + 5-Hydroxyindoleacetate | cytosol | 1.2.1.3, 1.1.1.70 | NZ_CP016211_1_13020387_13018873 or NZ_CP016211_1_15517313_15515907 or NZ_CP016211_1_2847230_2848525 or NZ_CP016211_1_6107594_6108952 or NZ_CP016211_1_6728941_6727532 | -
rxn03423_c0: N4-Acetylaminobutanal:NAD+ oxidoreductase | H2O + NAD + N4-Acetylaminobutanal <-> 2 H+ + NADH + 4-Acetamidobutanoate | cytosol | 1.2.1.3, 1.1.1.70 | NZ_CP016211_1_13020387_13018873 or NZ_CP016211_1_15517313_15515907 or NZ_CP016211_1_2847230_2848525 or NZ_CP016211_1_6107594_6108952 or NZ_CP016211_1_6728941_6727532 | -
rxn03598_c0: Chloroacetaldehyde:NAD+ oxidoreductase | H2O + NAD + 2-Chloroethanal <-> 2 H+ + NADH + Chloroacetic acid | cytosol | 1.2.1.3, 1.1.1.70 | NZ_CP016211_1_13020387_13018873 or NZ_CP016211_1_15517313_15515907 or NZ_CP016211_1_2847230_2848525 or NZ_CP016211_1_6107594_6108952 or NZ_CP016211_1_6728941_6727532 | -
rxn03955_c0: 3-Methylbutanol:NAD(P) oxidoreductase | NAD + Isoamyl alcohol <-> H+ + NADH + 3-Methylbutanal | cytosol | 1.1.1.1 | NZ_CP016211_1_3667514_3666414 | -
rxn04234_c0: Aldehyde:NAD+ oxidoreductase | H2O + NAD + Perillaldehyde <-> 2 H+ + NADH + Perillic acid | cytosol | 1.2.1.3, 1.1.1.70 | NZ_CP016211_1_13020387_13018873 or NZ_CP016211_1_15517313_15515907 or NZ_CP016211_1_2847230_2848525 or NZ_CP016211_1_6107594_6108952 or NZ_CP016211_1_6728941_6727532 | -
rxn04726_c0: 1-hydroxymethylnaphthalene:NAD+ oxidoreductase | NAD + 1-Naphthalenemethanol <-> H+ + NADH + 1-Naphthaldehyde | cytosol | 1.1.1.1 | NZ_CP016211_1_3667514_3666414 | -
rxn04736_c0: (2-naphthyl)methanol:NAD+ oxidoreductase | NAD + (2-Naphthyl)methanol <-> H+ + NADH + 2-Naphthaldehyde | cytosol | 1.1.1.1 | NZ_CP016211_1_3667514_3666414 | -
rxn04793_c0: trans-Hex-2-enoyl-CoA reductase | H+ + NADPH + (2E)-Hexenoyl-CoA -> NADP + Hexanoyl-CoA | cytosol | 1.3.1.38 | NZ_CP016211_1_11441501_11442628 or NZ_CP016211_1_12069915_12068788 or NZ_CP016211_1_1888605_1889741 or NZ_CP016211_1_5471039_5470275 or NZ_CP016211_1_8092891_8092067 | -
rxn04908_c0: Trichloroethanol:NAD+ oxidoreductase | H+ + NADH + Chloral hydrate -> H2O + NAD + Trichloroethanol | cytosol | 1.1.1.1 | NZ_CP016211_1_3667514_3666414 | -
rxn05247_c0: FACOAL140(ISO) | ATP + CoA + fa1 -> AMP + PPi + fa1coa | cytosol | 6.2.1.3 | NZ_CP016211_1_3178765_3177107 or NZ_CP016211_1_8035428_8036978 | -
rxn05248_c0: FACOAL150(anteiso) | ATP + CoA + fa4 -> AMP + PPi + fa4coa | cytosol | 6.2.1.3 | NZ_CP016211_1_3178765_3177107 or NZ_CP016211_1_8035428_8036978 | -
rxn05249_c0: FACOAL150(ISO) | ATP + CoA + fa3 -> AMP + PPi + fa3coa | cytosol | 6.2.1.3 | NZ_CP016211_1_3178765_3177107 or NZ_CP016211_1_8035428_8036978 | -
rxn05250_c0: FACOAL160(ISO) | ATP + CoA + fa6 -> AMP + PPi + fa6coa | cytosol | 6.2.1.3 | NZ_CP016211_1_3178765_3177107 or NZ_CP016211_1_8035428_8036978 | -
rxn05251_c0: FACOAL170(anteiso) | ATP + CoA + fa12 -> AMP + PPi + fa12coa | cytosol | 6.2.1.3 | NZ_CP016211_1_3178765_3177107 or NZ_CP016211_1_8035428_8036978 | -
rxn05252_c0: FACOAL170(ISO) | ATP + CoA + fa11 -> AMP + PPi + fa11coa | cytosol | 6.2.1.3 | NZ_CP016211_1_3178765_3177107 or NZ_CP016211_1_8035428_8036978 | -
rxn05736_c0: acyl-coenzyme A ligase | ATP + CoA + Myristic acid -> H+ + AMP + PPi + Myristoyl-CoA | cytosol | 6.2.1.3 | NZ_CP016211_1_3178765_3177107 or NZ_CP016211_1_8035428_8036978 | -
rxn07575_c0: rxn07575 | NADPH + (2E)-Octadecenoyl-CoA -> NADP + strcoa | cytosol | 1.3.1.38 | NZ_CP016211_1_5471039_5470275 or NZ_CP016211_1_8092891_8092067 | -
rxn08448_c0: fatty-acid-CoA ligase (decanoate transport via vectoral Co-A coupling) | ATP [cytosol] + CoA [cytosol] + H+ [extracellular space] + Decanoate [extracellular space] -> 2 H+ [cytosol] + AMP [cytosol] + PPi [cytosol] + Decanoyl-CoA [cytosol] | several | 6.2.1.3 | NZ_CP016211_1_3178765_3177107 or NZ_CP016211_1_8035428_8036978 | -
rxn08449_c0: fatty-acid-CoA ligase (dodecanoate transport via vectoral Co-A coupling) | ATP [cytosol] + CoA [cytosol] + H+ [extracellular space] + ddca [extracellular space] -> 2 H+ [cytosol] + AMP [cytosol] + PPi [cytosol] + Lauroyl-CoA [cytosol] | several | 6.2.1.3 | NZ_CP016211_1_3178765_3177107 or NZ_CP016211_1_8035428_8036978 | -
rxn08450_c0: fatty-acid-CoA ligase (tetradecanoate transport via vectoral Co-A coupling) | ATP [cytosol] + CoA [cytosol] + H+ [extracellular space] + Myristic acid [extracellular space] -> 2 H+ [cytosol] + AMP [cytosol] + PPi [cytosol] + Myristoyl-CoA [cytosol] | several | 6.2.1.3 | NZ_CP016211_1_3178765_3177107 or NZ_CP016211_1_8035428_8036978 | -
rxn08451_c0: fatty-acid-CoA ligase (tetradecenoate transport via vectoral Co-A coupling) | ATP [cytosol] + CoA [cytosol] + H+ [extracellular space] + tetradecenoate [extracellular space] -> H+ [cytosol] + AMP [cytosol] + PPi [cytosol] + Tetradecenoyl-CoA [cytosol] | several | 6.2.1.3 | NZ_CP016211_1_3178765_3177107 or NZ_CP016211_1_8035428_8036978 | -
rxn08452_c0: fatty-acid-CoA ligase (hexadecanoate transport via vectoral Co-A coupling) | ATP [cytosol] + CoA [cytosol] + H+ [extracellular space] + Palmitate [extracellular space] -> 2 H+ [cytosol] + AMP [cytosol] + PPi [cytosol] + Palmitoyl-CoA [cytosol] | several | 6.2.1.3 | NZ_CP016211_1_3178765_3177107 or NZ_CP016211_1_8035428_8036978 | -
rxn08453_c0: fatty-acid-CoA ligase (hexadecenoate transport via vectoral Co-A coupling) | ATP [cytosol] + CoA [cytosol] + H+ [extracellular space] + hexadecenoate [extracellular space] -> H+ [cytosol] + AMP [cytosol] + PPi [cytosol] + Hexadecenoyl-CoA [cytosol] | several | 6.2.1.3 | NZ_CP016211_1_3178765_3177107 or NZ_CP016211_1_8035428_8036978 | -
rxn08454_c0: fatty-acid-CoA ligase (octadecanoate transport via vectoral Co-A coupling) | ATP [cytosol] + CoA [cytosol] + H+ [extracellular space] + ocdca [extracellular space] -> 2 H+ [cytosol] + AMP [cytosol] + PPi [cytosol] + strcoa [cytosol] | several | 6.2.1.3 | NZ_CP016211_1_3178765_3177107 or NZ_CP016211_1_8035428_8036978 | -
rxn08455_c0: fatty-acid-CoA ligase (octadecenoate transport via vectoral Co-A coupling) | ATP [cytosol] + CoA [cytosol] + H+ [extracellular space] + octadecenoate [extracellular space] -> H+ [cytosol] + AMP [cytosol] + PPi [cytosol] + Octadecenoyl-CoA [cytosol] | several | 6.2.1.3 | NZ_CP016211_1_3178765_3177107 or NZ_CP016211_1_8035428_8036978 | -
rxn08456_c0: fatty-acid-CoA ligase (hexanoate transport via vectoral Co-A coupling) | ATP [cytosol] + CoA [cytosol] + H+ [extracellular space] + Hexanoate [extracellular space] -> 2 H+ [cytosol] + AMP [cytosol] + PPi [cytosol] + Hexanoyl-CoA [cytosol] | several | 6.2.1.3 | NZ_CP016211_1_3178765_3177107 or NZ_CP016211_1_8035428_8036978 | -
rxn08457_c0: fatty-acid-CoA ligase (octanoate transport via vectoral Co-A coupling) | ATP [cytosol] + CoA [cytosol] + H+ [extracellular space] + octanoate [extracellular space] -> 2 H+ [cytosol] + AMP [cytosol] + PPi [cytosol] + Octanoyl-CoA [cytosol] | several | 6.2.1.3 | NZ_CP016211_1_3178765_3177107 or NZ_CP016211_1_8035428_8036978 | -
rxn09447_c0: fatty-acid--CoA ligase (octadecynoate) | ATP + CoA + octadecynoate -> AMP + PPi + Octadecynoyl-CoA | cytosol | 6.2.1.3 | NZ_CP016211_1_3178765_3177107 or NZ_CP016211_1_8035428_8036978 | -
rxn09449_c0: acyl-coenzyme A ligase | ATP + CoA + ocdca -> H+ + AMP + PPi + strcoa | cytosol | 6.2.1.3 | NZ_CP016211_1_3178765_3177107 or NZ_CP016211_1_8035428_8036978 | -
rxn09452_c0: acyl-coenzyme A ligase | ATP + CoA + ddca -> H+ + AMP + PPi + Lauroyl-CoA | cytosol | 6.2.1.3 | NZ_CP016211_1_3178765_3177107 or NZ_CP016211_1_8035428_8036978 | -
rxn09453_c0: fatty-acid--CoA ligase (decanoate), peroxisomal | ATP + CoA + Decanoate -> H+ + AMP + PPi + Decanoyl-CoA | cytosol | 6.2.1.3 | NZ_CP016211_1_3178765_3177107 or NZ_CP016211_1_8035428_8036978 | -
rxn09975_c0: 1-octanal dehydrogenase (NAD+) | H2O + NAD + octanal <-> 2 H+ + NADH + octanoate | cytosol | 1.2.1.3, 1.1.1.70 | NZ_CP016211_1_13020387_13018873 or NZ_CP016211_1_15517313_15515907 or NZ_CP016211_1_2847230_2848525 or NZ_CP016211_1_6107594_6108952 or NZ_CP016211_1_6728941_6727532 | -
rxn09444_c0: octanoyl-CoA ligase | ATP + CoA + octanoate -> H+ + AMP + PPi + Octanoyl-CoA | cytosol | 6.2.1.3 | NZ_CP016211_1_3178765_3177107 or NZ_CP016211_1_8035428_8036978 | -
rxn19124_c0: fatty aldehyde dehydrogenase | H2O + NAD + 1-Octanal <-> 2 H+ + NADH + octanoate | cytosol | 1.2.1.3, 1.1.1.70 | NZ_CP016211_1_13020387_13018873 or NZ_CP016211_1_15517313_15515907 or NZ_CP016211_1_2847230_2848525 or NZ_CP016211_1_6107594_6108952 or NZ_CP016211_1_6728941_6727532 | -
rxn10019_c0: fatty-acid--CoA ligase (Iso-C16:1) | ATP + CoA + Fatty acid (Iso-C16:1) <-> H+ + AMP + PPi + Iso-C16:1 CoA | cytosol | 6.2.1.3 | NZ_CP016211_1_3178765_3177107 or NZ_CP016211_1_8035428_8036978 | -
rxn10020_c0: fatty-acid--CoA ligase (anteiso-C17:1) | ATP + CoA + Fatty acid (Anteiso-C17:1) <-> H+ + AMP + PPi + Anteiso-C17:1 CoA | cytosol | 6.2.1.3 | NZ_CP016211_1_3178765_3177107 or NZ_CP016211_1_8035428_8036978 | -
rxn10021_c0: fatty-acid--CoA ligase (Iso-C17:1) | ATP + CoA + Fatty acid (Iso-C17:1) <-> H+ + AMP + PPi + Iso-C17:1 CoA | cytosol | 6.2.1.3 | NZ_CP016211_1_3178765_3177107 or NZ_CP016211_1_8035428_8036978 | -
rxn10404_c0: fatty-acid--CoA ligase (Iso-C14:0) | ATP + CoA + fa1 -> AMP + PPi + Iso-C14:0 CoA | cytosol | 6.2.1.3 | NZ_CP016211_1_3178765_3177107 or NZ_CP016211_1_8035428_8036978 | -
rxn10405_c0: fatty-acid--CoA ligase (anteiso-C15:0) | ATP + CoA + fa4 -> AMP + PPi + Anteiso-C15:0 CoA | cytosol | 6.2.1.3 | NZ_CP016211_1_3178765_3177107 or NZ_CP016211_1_8035428_8036978 | -
rxn10406_c0: fatty-acid--CoA ligase (Iso-C15:0) | ATP + CoA + fa3 -> AMP + PPi + Iso-C15:0 CoA | cytosol | 6.2.1.3 | NZ_CP016211_1_3178765_3177107 or NZ_CP016211_1_8035428_8036978 | -
rxn10407_c0: fatty-acid--CoA ligase (Iso-C16:0) | ATP + CoA + fa6 -> AMP + PPi + Iso-C16:0 CoA | cytosol | 6.2.1.3 | NZ_CP016211_1_3178765_3177107 or NZ_CP016211_1_8035428_8036978 | -
rxn10409_c0: fatty-acid--CoA ligase (Iso-C17:0) | ATP + CoA + fa11 -> AMP + PPi + Iso-C17:0 CoA | cytosol | 6.2.1.3 | NZ_CP016211_1_3178765_3177107 or NZ_CP016211_1_8035428_8036978 | -
rxn11809_c0: alcophosphamide:NAD+ oxidoreductase | H+ + NADH + Aldophosphamide <-> NAD + Alcophosphamide | cytosol | 1.1.1.1 | NZ_CP016211_1_3667514_3666414 | -
rxn11834_c0: 2-phenyl-1,3-propanediol monocarbamate:NAD+ oxidoreductase | NAD + 2-Phenyl-1,3-propanediol monocarbamate <-> H+ + NADH + 3-Carbamoyl-2-phenylpropionaldehyde | cytosol | 1.1.1.1 | NZ_CP016211_1_3667514_3666414 | -
rxn11838_c0: 4-hydroxy-5-phenyltetrahydro-1,3-oxazin-2-one:NAD+ oxidoreductase | NAD + 4-Hydroxy-5-phenyltetrahydro-1,3-oxazin-2-one <-> H+ + NADH + 5-Phenyl-1,3-oxazinane-2,4-dione | cytosol | 1.1.1.1 | NZ_CP016211_1_3667514_3666414 | -
rxn12282_c0: acyl coa transferase (c18:1(c9)) | ATP + CoA + Oleate -> H+ + AMP + PPi + cis-octadec-9-enoyl-coa | cytosol | 6.2.1.3 | NZ_CP016211_1_3178765_3177107 or NZ_CP016211_1_8035428_8036978 | -
rxn14054_c0: trans-3-Chloro-2-propene-1-ol:NAD+ oxidoreductase | NAD + trans-3-Chloro-2-propene-1-ol <-> H+ + NADH + 3-Chloroallyl aldehyde | cytosol | 1.1.1.1 | NZ_CP016211_1_3667514_3666414 | -
rxn14089_c0: cis-3-Chloro-2-propene-1-ol:NAD+ oxidoreductase | NAD + cis-3-Chloro-2-propene-1-ol <-> H+ + NADH + cis-3-Chloroallyl aldehyde | cytosol | 1.1.1.1 | NZ_CP016211_1_3667514_3666414 | -
rxn33160_c0: 3-Butyn-1-al:NAD+ oxidoreductase | H2O + NAD + 3-Butyn-1-al <-> 2 H+ + NADH + 3-Butynoate | cytosol | 1.2.1.3, 1.1.1.70 | NZ_CP016211_1_13020387_13018873 or NZ_CP016211_1_15517313_15515907 or NZ_CP016211_1_2847230_2848525 or NZ_CP016211_1_6107594_6108952 or NZ_CP016211_1_6728941_6727532 | -

Genes: NZ_CP016211_1_13020387_13018873, NZ_CP016211_1_14442815_14441388, NZ_CP016211_1_15517313_15515907, NZ_CP016211_1_2847230_2848525, NZ_CP016211_1_6107594_6108952, NZ_CP016211_1_6728941_6727532, NZ_CP016211_1_3667514_3666414, NZ_CP016211_1_14617709_14618524, NZ_CP016211_1_3178765_3177107, NZ_CP016211_1_8035428_8036978, NZ_CP016211_1_11441501_11442628, NZ_CP016211_1_12069915_12068788, NZ_CP016211_1_1888605_1889741, NZ_CP016211_1_5471039_5470275, NZ_CP016211_1_8092891_8092067, NZ_CP016211_1_15517310_15515874, NZ_CP016211_1_3995196_3993784, NZ_CP016211_1_6107579_6108919